# Carbon fixation in photosynthetic organisms - Streptococcus orisratti subsp. futianensis FT1-55
KEGG pathway sori00710
Organism: Streptococcus orisratti subsp. futianensis FT1-55
Genes are placed on KEGG's reference pathway by orthology. The organism may not use every step.
Only part of this genome's gene assignments is listed here.
Class: Metabolism > Energy metabolism

[Reactions]
* D-Glyceraldehyde 3-phosphate <=> Glycerone phosphate (R01015, EC 5.3.1.1). Catalysed by triosephosphate isomerase (TIM): tpiA (ACOX92_00520).
